A KEGG organism pathway
Organism: Verrucomicrobia bacterium S94 (Prokaryotes > Bacteria > Verrucomicrobiota > unclassified Verrucomicrobia)
Genes are placed on KEGG's reference pathway by orthology. The organism may not use every step.

Reaction sequence 1:
Step 1: beta-D-Glucose 6-phosphate => D-Glucono-1,5-lactone 6-phosphate. beta-D-Glucose 6-phosphate + NADP+ <=> D-Glucono-1,5-lactone 6-phosphate + NADPH + H+ (R02736, EC 1.1.1.363, 1.1.1.49). Catalysed by glucose-6-phosphate 1-dehydrogenase: zwf (EGM51_01590). Alternatively: beta-D-Glucose 6-phosphate + NAD+ <=> D-Glucono-1,5-lactone 6-phosphate + NADH + H+ (R10907, EC 1.1.1.363). Catalysed by glucose-6-phosphate 1-dehydrogenase: zwf.
Step 2: D-Glucono-1,5-lactone 6-phosphate => 6-Phospho-D-gluconate. D-Glucono-1,5-lactone 6-phosphate + H2O <=> 6-Phospho-D-gluconate (R02035, EC 3.1.1.31). Catalysed by 6-phosphogluconolactonase: EGM51_03630; 6-phosphogluconolactonase: EGM51_10800.
Step 3: 6-Phospho-D-gluconate => D-Ribulose 5-phosphate. 6-Phospho-D-gluconate + NADP+ <=> D-Ribulose 5-phosphate + CO2 + NADPH + H+ (R01528, EC 1.1.1.44). Catalysed by 6-phosphogluconate dehydrogenase: gnd (EGM51_09720). Alternatively: 6-Phospho-D-gluconate + NAD+ <=> D-Ribulose 5-phosphate + CO2 + NADH + H+ (R10221, EC 1.1.1.343). Catalysed by 6-phosphogluconate dehydrogenase: gnd.

Reaction sequence 2 (genes listed for only part of it):
Step 1: beta-D-Glucose 6-phosphate => D-Glucono-1,5-lactone 6-phosphate. Reaction R02736 (zwf), as in step 1 of reaction sequence 1. Alternatively: Reaction R10907 (zwf), as in step 1 of reaction sequence 1.
Step 2: D-Glucono-1,5-lactone 6-phosphate => 6-Phospho-D-gluconate. Reaction R02035 (EGM51_03630, EGM51_10800), as in step 2 of reaction sequence 1.
Step 3: 6-Phospho-D-gluconate => D-Ribulose 5-phosphate. Reaction R01528 (gnd), as in step 3 of reaction sequence 1. Alternatively: Reaction R10221 (gnd), as in step 3 of reaction sequence 1.
Step 4: D-Ribulose 5-phosphate <=> D-Xylulose 5-phosphate (R01529, EC 5.1.3.1). Catalysed by ribulose-phosphate 3-epimerase: rpe (EGM51_17065).
Step 5: From the product of step 3: D-Ribulose 5-phosphate <=> D-Ribose 5-phosphate. Reaction R01056. No gene is listed for this step.
Step 6: D-Ribose 5-phosphate + D-Xylulose 5-phosphate <=> Sedoheptulose 7-phosphate + D-Glyceraldehyde 3-phosphate. Sedoheptulose 7-phosphate + D-Glyceraldehyde 3-phosphate <=> D-Ribose 5-phosphate + D-Xylulose 5-phosphate (R01641, EC 2.2.1.1). Catalysed by transketolase: tkt (EGM51_07850).
Step 7: Sedoheptulose 7-phosphate + D-Glyceraldehyde 3-phosphate <=> D-Erythrose 4-phosphate + D-Fructose 6-phosphate. Reaction R08575. No gene is listed for this step.
Step 8: D-Erythrose 4-phosphate + D-Xylulose 5-phosphate <=> D-Fructose 6-phosphate + D-Glyceraldehyde 3-phosphate. D-Fructose 6-phosphate + D-Glyceraldehyde 3-phosphate <=> D-Erythrose 4-phosphate + D-Xylulose 5-phosphate (R01067, EC 2.2.1.1). Catalysed by transketolase: tkt.
Step 9: D-Fructose 6-phosphate <=> alpha-D-Glucose 6-phosphate. alpha-D-Glucose 6-phosphate <=> D-Fructose 6-phosphate (R13199, EC 5.3.1.9). Catalysed by glucose-6-phosphate isomerase: EGM51_03780.
Step 10: alpha-D-Glucose 6-phosphate <=> beta-D-Glucose 6-phosphate (R02739, EC 5.3.1.9). Catalysed by glucose-6-phosphate isomerase: EGM51_03780.

Reaction sequence 3 (genes listed for only part of it):
Step 1: D-Ribulose 5-phosphate + Formaldehyde <=> D-arabino-Hex-3-ulose 6-phosphate. Reaction R05338. No gene is listed for this step.
Step 2: D-arabino-Hex-3-ulose 6-phosphate <=> D-Fructose 6-phosphate. Reaction R05339. No gene is listed for this step.
Step 3: D-Fructose 6-phosphate => D-Fructose 1,6-bisphosphate. ATP + D-Fructose 6-phosphate <=> ADP + D-Fructose 1,6-bisphosphate (R00756, EC 2.7.1.11). Catalysed by 6-phosphofructokinase 1: EGM51_13735, EGM51_16775; ATP-dependent phosphofructokinase / diphosphate-dependent phosphofructokinase: EGM51_06525.
Step 4: D-Fructose 1,6-bisphosphate <=> D-Glyceraldehyde 3-phosphate. D-Fructose 1,6-bisphosphate <=> Glycerone phosphate + D-Glyceraldehyde 3-phosphate (R01068, EC 4.1.2.13). Catalysed by fructose-bisphosphate aldolase, class II: EGM51_06160, fbaA (EGM51_17680).

Further reactions:
* 2-Dehydro-3-deoxy-6-phospho-D-gluconate <=> D-Glyceraldehyde 3-phosphate + Pyruvate (R05605, EC 4.1.2.14). Catalysed by 2-dehydro-3-deoxyphosphogluconate aldolase / (4S)-4-hydroxy-2-oxoglutarate aldolase: eda (EGM51_02705), eda (EGM51_06125).
* D-Ribose 5-phosphate <=> 5-Phospho-alpha-D-ribose 1-diphosphate. ATP + D-Ribose 5-phosphate <=> AMP + 5-Phospho-alpha-D-ribose 1-diphosphate (R01049, EC 2.7.6.1). Catalysed by ribose-phosphate pyrophosphokinase: EGM51_17115.
* 2-Dehydro-3-deoxy-D-gluconate => 2-Dehydro-3-deoxy-6-phospho-D-gluconate. ATP + 2-Dehydro-3-deoxy-D-gluconate <=> ADP + 2-Dehydro-3-deoxy-6-phospho-D-gluconate (R01541, EC 2.7.1.45). Catalysed by 2-dehydro-3-deoxygluconokinase: EGM51_06130, EGM51_09725.
* D-Fructose 6-phosphate <=> D-Fructose 1,6-bisphosphate. Diphosphate + D-Fructose 6-phosphate <=> Orthophosphate + D-Fructose 1,6-bisphosphate (R00764, EC 2.7.1.90). Catalysed by ATP-dependent phosphofructokinase / diphosphate-dependent phosphofructokinase: EGM51_06525.
* alpha-D-Glucose 6-phosphate <=> beta-D-Fructose 6-phosphate (R02740, EC 5.3.1.9). Catalysed by glucose-6-phosphate isomerase: EGM51_03780.
* alpha-D-Ribose 1-phosphate <=> D-Ribose 5-phosphate (R01057, EC 5.4.2.2, 5.4.2.7). Catalysed by phosphoglucomutase: EGM51_16480; phosphopentomutase: EGM51_13455.
* 2-Deoxy-D-ribose 1-phosphate <=> 2-Deoxy-D-ribose 5-phosphate (R02749, EC 5.4.2.7). Catalysed by phosphopentomutase: EGM51_13455.
* 2-Deoxy-D-ribose 5-phosphate <=> D-Glyceraldehyde 3-phosphate. 2-Deoxy-D-ribose 5-phosphate <=> D-Glyceraldehyde 3-phosphate + Acetaldehyde (R01066, EC 4.1.2.4). Catalysed by deoxyribose-phosphate aldolase: deoC (EGM51_07695).

Compounds on the reference map, across all species:
Pyruvate; D-Glucose; D-Fructose 6-phosphate; D-Ribose 5-phosphate; D-Glyceraldehyde 3-phosphate; 5-Phospho-alpha-D-ribose 1-diphosphate; D-Ribose; 3-Phospho-D-glycerate; D-Glucono-1,5-lactone; D-Ribulose 5-phosphate; 2-Dehydro-3-deoxy-D-gluconate; beta-D-Glucose; D-Xylulose 5-phosphate; D-Gluconic acid; D-Glycerate; D-Erythrose 4-phosphate; 6-Phospho-D-gluconate; D-Fructose 1,6-bisphosphate; D-Glyceraldehyde; alpha-D-Ribose 1-phosphate; 2-Phospho-D-glycerate; alpha-D-Glucose 6-phosphate; 2-Deoxy-D-ribose 1-phosphate; 2-Deoxy-D-ribose 5-phosphate; D-Ribose 1,5-bisphosphate; beta-D-Glucose 6-phosphate; D-Ribulose 1,5-bisphosphate; 6-Phospho-2-dehydro-D-gluconate; D-Glucono-1,5-lactone 6-phosphate; Deoxyribose; Sedoheptulose; 2-Amino-2-deoxy-D-gluconate; 2-Dehydro-3-deoxy-6-phospho-D-gluconate; Sedoheptulose 7-phosphate; D-arabino-Hex-3-ulose 6-phosphate; 2-Keto-D-gluconic acid; D-Glucosaminate-6-phosphate

Name of this pathway: Pentose phosphate pathway - Verrucomicrobia bacterium S94
KEGG pathway vbs00030
Class: Metabolism > Carbohydrate metabolism

The pentose phosphate pathway is a process of glucose turnover that produces NADPH as reducing equivalents and pentoses as essential parts of nucleotides. There are two different phases in the pathway. One is irreversible oxidative phase in which glucose-6P is converted to ribulose-5P by oxidative decarboxylation, and NADPH is generated. The other is reversible non-oxidative phase in which phosphorylated sugars are interconverted to generate xylulose-5P, ribulose-5P, and ribose-5P. Phosphoribosyl pyrophosphate (PRPP) formed from ribose-5P is an activated compound used in the biosynthesis of histidine and purine/pyrimidine nucleotides. This pathway map also shows the Entner-Doudoroff pathway where 6-P-gluconate is dehydrated and then cleaved into pyruvate and glyceraldehyde-3P.

Modules complete in this genome:
* PRPP biosynthesis, ribose-5P => PRPP (M00005)
* Pentose phosphate pathway, oxidative phase, glucose-6P => ribulose-5P (M00006)

Related pathways:
* Glycolysis / Gluconeogenesis; Pentose and glucuronate interconversions; Galactose metabolism; Purine metabolism; Pyrimidine metabolism; Histidine metabolism; Glyoxylate and dicarboxylate metabolism; Vitamin B6 metabolism
